superpathway of cytosolic glycolysis (plants), pyruvate dehydrogenase and TCA cycle

Organism: Cucumis sativus
Source: CucumberCyc enzyme list, placed on PMN pathways by enzyme name (computationally predicted pathway/genome database)

Reactions in order:
[glycolysis IV (plant cytosol)]
1. ATP + β-D-fructofuranose 6-phosphate => H+ + ADP + β-D-fructofuranose 1,6-bisphosphate (EC 2.7.1.11; 6PFRUCTPHOS-RXN)
   enzyme: 6-phosphofructokinase, encoded by Cucsa.232010, Cucsa.094110, Cucsa.397620, Cucsa.021680, Cucsa.021690, Cucsa.288660, Cucsa.044440
2. β-D-fructofuranose 6-phosphate + diphosphate => H+ + phosphate + β-D-fructofuranose 1,6-bisphosphate (EC 2.7.1.90; 2.7.1.90-RXN)
   enzyme: diphosphate:fructose-6-phosphate 1-phosphotransferase, encoded by Cucsa.044920, Cucsa.332640, Cucsa.359650, Cucsa.272460
3. β-D-fructofuranose 1,6-bisphosphate <=> glycerone phosphate + D-glyceraldehyde 3-phosphate (EC 4.1.2.13; F16ALDOLASE-RXN)
   enzyme: fructose-bisphosphate aldolase, encoded by Cucsa.334200, Cucsa.083140, Cucsa.378490, Cucsa.280620, Cucsa.109120
   follows step 1
4. glycerone phosphate <=> D-glyceraldehyde 3-phosphate (EC 5.3.1.1; TRIOSEPISOMERIZATION-RXN)
   enzyme: triose-phosphate isomerase, encoded by Cucsa.059040, Cucsa.138690, Cucsa.169250
5. D-glyceraldehyde 3-phosphate + phosphate + NAD+ <=> H+ + 3-phospho-D-glyceroyl phosphate + NADH (EC 1.2.1.12; GAPOXNPHOSPHN-RXN)
   enzyme: glyceraldehyde-3-phosphate dehydrogenase, encoded by Cucsa.118530, Cucsa.136070, Cucsa.239880, Cucsa.391850, Cucsa.391860, Cucsa.272290, Cucsa.031960
   follows step 3
6. 3-phospho-D-glyceroyl phosphate + ADP <=> 3-phospho-D-glycerate + ATP (EC 2.7.2.3; PHOSGLYPHOS-RXN)
   enzyme: phosphoglycerate kinase, encoded by Cucsa.118520, Cucsa.306780, Cucsa.239840
7. D-glyceraldehyde 3-phosphate + NADP+ + H2O => 2 H+ + 3-phospho-D-glycerate + NADPH (EC 1.2.1.9; 1.2.1.9-RXN)
   enzyme: NADP-dependent glyceraldehyde-3-phosphate dehydrogenase, encoded by Cucsa.132820
   follows step 4
8. 3-phospho-D-glycerate <=> 2-phospho-D-glycerate (EC 5.4.2.12; 3PGAREARR-RXN)
   enzyme: 2,3-bisphosphoglycerate-independent phosphoglycerate mutase, encoded by Cucsa.336430, Cucsa.238290
   follows step 6
9. 2-phospho-D-glycerate <=> phosphoenolpyruvate + H2O (EC 4.2.1.11; 2PGADEHYDRAT-RXN)
   enzyme: enolase, encoded by Cucsa.198370, Cucsa.083090, Cucsa.146810
10. H+ + phosphoenolpyruvate + ADP => pyruvate + ATP (EC 2.7.1.40; PEPDEPHOS-RXN)
   enzyme: pyruvate kinase, encoded by Cucsa.125080, Cucsa.313430, Cucsa.073770, Cucsa.152650, Cucsa.386720, Cucsa.012800, Cucsa.281060, Cucsa.038510, Cucsa.298530
[pyruvate decarboxylation to acetyl CoA]
11. coenzyme A + a [pyruvate dehydrogenase E2 protein] N6-S-acetyldihydrolipoyl-L-lysine => acetyl-CoA + a [pyruvate dehydrogenase E2 protein] N6-dihydrolipoyl-L-lysine (EC 2.3.1.12; RXN0-1133)
   enzyme: lipoate acetyltransferase, encoded by Cucsa.240920, Cucsa.341030, Cucsa.163200, Cucsa.283680
   follows step 13
12. a [pyruvate dehydrogenase E2 protein] N6-dihydrolipoyl-L-lysine + NAD+ => a [pyruvate dehydrogenase E2 protein] N6-lipoyl-L-lysine + NADH + H+ (EC 1.8.1.4; RXN0-1132)
   enzyme: dihydrolipoamide dehydrogenase, encoded by Cucsa.316060, Cucsa.135160, Cucsa.252370
13. pyruvate + a [pyruvate dehydrogenase E2 protein] N6-lipoyl-L-lysine + H+ => a [pyruvate dehydrogenase E2 protein] N6-S-acetyldihydrolipoyl-L-lysine + CO2 (EC 1.2.4.1; RXN0-1134)
   enzyme: pyruvate:[dihydrolipoyllysine-residue acetyltransferase]-lipoyllysine 2-oxidoreductase, encoded by Cucsa.054610, Cucsa.349340, Cucsa.349760, Cucsa.005560, Cucsa.285660
[TCA cycle II (plants and fungi)]
14. fumarate + H2O <=> (S)-malate (EC 4.2.1.2; FUMHYDR-RXN)
   enzyme: fumarase C, encoded by Cucsa.096910
   follows step 22
15. (S)-malate + NAD+ <=> oxaloacetate + NADH + H+ (EC 1.1.1.37; MALATE-DEH-RXN)
   enzyme: malate dehydrogenase, encoded by Cucsa.197720, Cucsa.308780, Cucsa.246940, Cucsa.161140, Cucsa.383610, Cucsa.256990, Cucsa.259780, Cucsa.361060, Cucsa.363210, Cucsa.273480, Cucsa.278560, Cucsa.025280, Cucsa.103570, Cucsa.030190, Cucsa.288880
16. acetyl-CoA + H2O + oxaloacetate => citrate + coenzyme A + H+ (EC 2.3.3.3, 2.3.3.16, 2.3.3.1; CITSYN-RXN)
   enzyme: citrate synthase, encoded by Cucsa.049950, Cucsa.139700
17. citrate <=> cis-aconitate + H2O (EC 4.2.1.3; ACONITATEDEHYDR-RXN)
   enzyme: aconitase, encoded by Cucsa.322870, Cucsa.148530, Cucsa.043950
18. cis-aconitate + H2O <=> D-threo-isocitrate (EC 4.2.1.3; ACONITATEHYDR-RXN)
   enzyme: aconitase, encoded by Cucsa.322870, Cucsa.148530, Cucsa.043950
19. NAD+ + D-threo-isocitrate => 2-oxoglutarate + NADH + CO2 (EC 1.1.1.286, 1.1.1.41; ISOCITRATE-DEHYDROGENASE-NAD+-RXN)
   enzyme: isocitrate dehydrogenase, encoded by Cucsa.119810, Cucsa.124520, Cucsa.011380, Cucsa.278250, Cucsa.044200
20. 2-oxoglutarate + coenzyme A + NAD+ => succinyl-CoA + CO2 + NADH (EC 1.2.1.105; 2OXOGLUTARATEDEH-RXN)
   no enzyme is linked to this step in the database
21. succinyl-CoA + ADP + phosphate <=> succinate + coenzyme A + ATP (EC 6.2.1.5; SUCCCOASYN-RXN)
   enzyme: succinyl-CoA synthetase, encoded by Cucsa.122260, Cucsa.348970
22. an electron-transfer quinone + succinate [in] <=> an electron-transfer quinol + fumarate [in] (EC 1.3.5.1; RXN-14971; location: inner membrane (sensu Gram-negative Bacteria))
   enzyme: succinate dehydrogenase, encoded by Cucsa.201390, Cucsa.232700, Cucsa.366180, Cucsa.156220, Cucsa.355740.2, Cucsa.029520, Cucsa.197150, Cucsa.294000

Genes (92): Cucsa.232010, Cucsa.094110, Cucsa.397620, Cucsa.021680, Cucsa.021690, Cucsa.288660, Cucsa.044440, Cucsa.044920, Cucsa.332640, Cucsa.359650, Cucsa.272460, Cucsa.334200, Cucsa.083140, Cucsa.378490, Cucsa.280620, Cucsa.109120, Cucsa.059040, Cucsa.138690, Cucsa.169250, Cucsa.118530, Cucsa.136070, Cucsa.239880, Cucsa.391850, Cucsa.391860, Cucsa.272290, Cucsa.031960, Cucsa.118520, Cucsa.306780, Cucsa.239840, Cucsa.132820, Cucsa.336430, Cucsa.238290, Cucsa.198370, Cucsa.083090, Cucsa.146810, Cucsa.125080, Cucsa.313430, Cucsa.073770, Cucsa.152650, Cucsa.386720, Cucsa.012800, Cucsa.281060, Cucsa.038510, Cucsa.298530, Cucsa.240920, Cucsa.341030, Cucsa.163200, Cucsa.283680, Cucsa.316060, Cucsa.135160, Cucsa.252370, Cucsa.054610, Cucsa.349340, Cucsa.349760, Cucsa.005560, Cucsa.285660, Cucsa.096910, Cucsa.197720, Cucsa.308780, Cucsa.246940, Cucsa.161140, Cucsa.383610, Cucsa.256990, Cucsa.259780, Cucsa.361060, Cucsa.363210, Cucsa.273480, Cucsa.278560, Cucsa.025280, Cucsa.103570, Cucsa.030190, Cucsa.288880, Cucsa.049950, Cucsa.139700, Cucsa.322870, Cucsa.148530, Cucsa.043950, Cucsa.119810, Cucsa.124520, Cucsa.011380, Cucsa.278250, Cucsa.044200, Cucsa.122260, Cucsa.348970, Cucsa.201390, Cucsa.232700, Cucsa.366180, Cucsa.156220, Cucsa.355740.2, Cucsa.029520, Cucsa.197150, Cucsa.294000

Identifier: PWY-5464
Pathway class: Generation of Precursor Metabolites and Energy
Sub-pathways: TCA cycle II (plants and fungi); glycolysis IV (plant cytosol); pyruvate decarboxylation to acetyl CoA
Linked pathways: β-D-fructofuranose 6-phosphate -> sucrose degradation III (sucrose invertase)
Expected taxonomic range: Viridiplantae
Evidence in the reference record: author statement, experimental
References: PMID 16798850

Summary (from the reference record of this pathway):
The glycolysis pathway represented here is also known as the 'Embden-Meyerhof-Parnas pathway'. First identified in yeast cells and mammalian tissue, it is now also seen as the 'central' metabolic pathway in plants, and can be found, if at least in part, in all organisms. Glycolysis has evolved as a catabolic anaerobic pathway that fulfills two essential functions: i) it oxidizes hexoses to generate ATP, reductants and pyruvate, and ii) it is an amphibolic pathway (pathway that involves both catabolism and anabolism) because it can reversibly produce hexoses from various low-molecular weight molecules. The ultimate purpose of the pathway is to convert carbon in its reduced form in storage carbohydrates (e.g. glycogen, starch and simpler carbohydrates such as sucrose, D-glucose and D-galactose). In plants, glycolysis is the predominant pathway fueling respiration (see TCA cycle) because, unlike animal mitochondria, plant mitochondria rarely respire fatty acids. In plants, this pathway occurs in two different subcellular locations: the cytosol and plastids, which are the sites of sucrose degradation III and starch degradation II, respectively. Whereas the plastidic glycolysis pathway (see glycolysis I) is identical to the conventional microbial glycolysis, the cytosolic pathway (i.e. this pathway) is slightly modified. These pathways can interact with one another though the action of highly selective transporters present in the inner plastid envelope. In chloroplasts in the dark, as well as in plastids of non-photosynthetic tissues, the primary function of glycolysis I is the degradation of starch to generate carbon skeletons, reductants and ATP for anabolic pathways such as that of fatty acid biosynthesis initiation I via acetyl-CoA biosynthesis (from pyruvate). In the cytosol, the same products are generated from the degradation of sucrose. The pathway starts with β-D-glucose-6-phosphate, which is made available from a variety of sources (in the plant plastids, it results from starch degradation II). The first committed step of glycolysis is the reversible conversion of β-D-glucose-6-phosphate into D-fructose-6-phosphate by an hexose phosphate isomerase, which changes the pyranose configuration of glucose into the furanose configuration of fructose. The second step is catalyzed by a phosphofructokinase in the presence of ATP; this step is irreversible (in the cytosol of plants, see sucrose degradation III, an alternative enzyme uses diphosphate instead of ATP). The third step is catalyzed by an aldolase which cleaves fructose-1,6-bisphosphate into interconvertable (they are keto-enol tautomers) two three-carbon fragments: D-glyceraldehyde-3-phosphate and dihydroxyacetone phosphate. The interconversion of these tautomers is facilitated by a triose phosphate isomerase. The following reaction, which adds one phosphate residue to D-glyceraldehyde-3-phosphate to form 1,3-bisphospho-D-glycerate, is freely reversible and requires NAD+ and phosphate. The next step releases one molecule of ATP during the conversion of 1,3-bisphospho-D-glycerate into 3-phospho-D-glycerate by a Mg2+-dependent glyceraldehyde-3-phosphate kinase. The next step requires little energy change and leads to the reversible transfer of a phosphate group from the 3- to the 2-hydroxyl group of glycerate, leading to the formation of 2-phospho-D-glycerate. The removal of a molecule of water by an enolase in the presence of Mg2+ converts 2-phospho-D-glycerate into phosphoenolpyruvate. The final step of glycolysis involves the ketolization of phosphoenolpyruvate to pyruvate by a pyruvate kinase, leading to the release of a molecule of ATP. In the cytosol, there are two alternative reactions to the plastidic pathway: EC 2.7.1.90 and EC 1.2.1.9. The former represents an alternative to EC 2.7.1.11; this reaction utilizes diphosphate rather than ATP to convert D-fructose-6-phosphate to fructose-1,6-bisphosphate. The plant cytosol lacks soluble inorganic alkaline pyrophosphatases (PPiases) and, consequently, contains higher concentrations of diphosphate (up to 0.3 mM ). It has been proposed that the utilization of pyrophosphate rather than that of ATP in glycolysis is favored under nutritional Pi deprivation or oxygen deficiency [PMID 15012287]. The latter reaction, EC 1.2.1.9, provides a bypass between D-glyceraldehyde-3-phosphate and 3-phospho-D-glycerate, which allows for their conversion without phosphorylation by a non-phosphorylating glyceraldehyde 3-P dehydrogenase [PMID 15012287, 16927206]. This reaction produces NADPH but not ATP. The overall process, which requires the initial investment of one molecule of ATP to produce fructose-1,6-bisphosphate, yields four molecules of ATP and two molecules of NADH for every molecule of hexose fed to the system. The fate of the final product of glycolysis, pyruvate, depends on the state of the oxygen supply and can be consumed, for example, by the TCA cycle via the formation acetyl-CoA in aerobic conditions, or degraded to ethanol or lactate under anaerobic conditions (see sucrose degradation to ethanol and lactate (anaerobic)).
